# Folate transport and metabolism - Cellulomonas wangleii
KEGG pathway cwan04981
Organism: Cellulomonas wangleii (Prokaryotes > Bacteria > Actinomycetota > Cellulomonas)
The steps and any description are KEGG's general ones. This genome's genes are matched to them by orthology.
Class: Organismal Systems > Digestive system

Genes:
- KG103_04375: 5-formyltetrahydrofolate cyclo-ligase [K01934; EC 6.3.3.2]
- KG103_07695: dihydrofolate reductase [K00287; EC 1.5.1.3]
- KG103_12605: serine hydroxymethyltransferase [K00600; EC 2.1.2.1]
- KG103_07690: thymidylate synthase [K00560; EC 2.1.1.45]
